A KEGG organism pathway
Organism: Gemmata massiliana (Prokaryotes > Bacteria > Planctomycetota > Gemmata)
Genes are placed on KEGG's reference pathway by orthology. The organism may not use every step.

Reactions
* Squalene => (S)-2,3-Epoxysqualene. Squalene + Oxygen + [Reduced NADPH---hemoprotein reductase] <=> (S)-2,3-Epoxysqualene + [Oxidized NADPH---hemoprotein reductase] + H2O (R02874, EC 1.14.14.17). Catalysed by squalene monooxygenase: SOIL9_22870.
* Squalene <=> Diploptene (R07322, EC 5.4.99.17). Catalysed by squalene-hopene/tetraprenyl-beta-curcumene cyclase: SOIL9_23180, SOIL9_23870.
* Squalene => Diplopterol. Squalene + H2O <=> Diplopterol (R07323, EC 4.2.1.129). Catalysed by squalene-hopene/tetraprenyl-beta-curcumene cyclase: SOIL9_23180, SOIL9_23870.

This pathway is Sesquiterpenoid and triterpenoid biosynthesis - Gemmata massiliana.
KEGG pathway gms00909
Class: Metabolism > Metabolism of terpenoids and polyketides
